AMP biosynthesis via de novo pathway in Aspergillus tubingensis CBS 134.48

Class: Purine metabolism. Proteins placed by automatic annotation (unreviewed entries).

Sub-pathway: AMP from IMP
Step 1 of 2: adenylosuccinate synthase (EC 6.3.4.4). Genes: ASPTUDRAFT_28613 (A0A1L9N6N8)
  IMP + L-aspartate + GTP = N(6)-(1,2-dicarboxyethyl)-AMP + GDP + phosphate + 2 H(+) [RHEA:15753]
Step 2 of 2: adenylosuccinate lyase (EC 4.3.2.2). Genes: ASPTUDRAFT_459485 (A0A1L9NAI2)
  N(6)-(1,2-dicarboxyethyl)-AMP = fumarate + AMP [RHEA:16853]
  (2S)-2-[5-amino-1-(5-phospho-beta-D-ribosyl)imidazole-4-carboxamido]succinate = 5-amino-1-(5-phospho-beta-D-ribosyl)imidazole-4-carboxamide + fumarate [RHEA:23920]
